Alanine, aspartate and glutamate metabolism - Porphyromonas gingivalis TDC60
KEGG pathway pgt00250
Organism: Porphyromonas gingivalis TDC60 (Prokaryotes > Bacteria > Bacteroidota > Porphyromonas)
Genes are placed on KEGG's reference pathway by orthology. The organism may not use every step.
Class: Metabolism > Amino acid metabolism

## Reactions
- L-Glutamate <=> Ammonia + 2-Oxoglutarate. L-Glutamate + NADP+ + H2O <=> 2-Oxoglutarate + Ammonia + NADPH + H+ (R00248, EC 1.4.1.13, 1.4.1.4). Catalysed by glutamate dehydrogenase (NADP+): gdh (PGTDC60_1202); glutamate synthase (NADPH) small chain: gltD (PGTDC60_0311).
- L-Glutamine + 2-Oxoglutarate => L-Glutamate. 2 L-Glutamate + NADP+ <=> L-Glutamine + 2-Oxoglutarate + NADPH + H+ (R00114, EC 1.4.1.13). Catalysed by glutamate synthase (NADPH) small chain: gltD.
- L-Glutamine => Ammonia + L-Glutamate. L-Glutamine + H2O <=> L-Glutamate + Ammonia (R00256, EC 6.3.5.5). Catalysed by carbamoyl-phosphate synthase large subunit: carB (PGTDC60_1648); carbamoyl-phosphate synthase small subunit: carA (PGTDC60_1647).
- L-Glutamine => Carbamoyl phosphate. 2 ATP + L-Glutamine + HCO3- + H2O <=> 2 ADP + Orthophosphate + L-Glutamate + Carbamoyl phosphate (R00575, EC 6.3.5.5). Catalysed by carbamoyl-phosphate synthase large subunit: carB; carbamoyl-phosphate synthase small subunit: carA.
- 2-Oxoglutaramate => 2-Oxoglutarate. 2-Oxoglutaramate + H2O <=> 2-Oxoglutarate + Ammonia (R00269, EC 3.5.1.3). Catalysed by omega-amidase: PGTDC60_2117.
- L-Glutamine => 5-Phosphoribosylamine. 5-Phosphoribosylamine + Diphosphate + L-Glutamate <=> L-Glutamine + 5-Phospho-alpha-D-ribose 1-diphosphate + H2O (R01072, EC 2.4.2.14). Catalysed by amidophosphoribosyltransferase: PGTDC60_1646.
- (S)-1-Pyrroline-5-carboxylate <=> L-Glutamate. (S)-1-Pyrroline-5-carboxylate + NAD+ + 2 H2O <=> L-Glutamate + NADH + H+ (R00707, EC 1.2.1.88). Catalysed by 1-pyrroline-5-carboxylate dehydrogenase: pruA (PGTDC60_2208).
- (S)-1-Pyrroline-5-carboxylate <=> L-Glutamate. (S)-1-Pyrroline-5-carboxylate + NADP+ + 2 H2O <=> L-Glutamate + NADPH + H+ (R00708, EC 1.2.1.88). Catalysed by 1-pyrroline-5-carboxylate dehydrogenase: pruA.
- 2-Oxosuccinamate => Oxaloacetate. 2-Oxosuccinamate + H2O <=> Oxaloacetate + Ammonia (R00348, EC 3.5.1.3). Catalysed by omega-amidase: PGTDC60_2117.
- L-Aspartate => Oxaloacetate. L-Aspartate + H2O + Oxygen <=> Oxaloacetate + Ammonia + Hydrogen peroxide (R00357, EC 1.4.3.16). Catalysed by L-aspartate oxidase: nadB (PGTDC60_0723).
- L-Asparagine => L-Aspartate. L-Asparagine + H2O <=> L-Aspartate + Ammonia (R00485, EC 3.5.1.1). Catalysed by L-asparaginase: ansA (PGTDC60_1300).
- L-Aspartate => Fumarate. L-Aspartate <=> Fumarate + Ammonia (R00490, EC 4.3.1.1). Catalysed by aspartate ammonia-lyase: aspA (PGTDC60_0561).
- L-Aspartate <=> L-Asparagine. ATP + L-Aspartate + L-Glutamine + H2O <=> AMP + Diphosphate + L-Asparagine + L-Glutamate (R00578, EC 6.3.5.4). Catalysed by asparagine synthase (glutamine-hydrolysing): PGTDC60_1077.
- L-Aspartate => N6-(1,2-Dicarboxyethyl)-AMP. GTP + IMP + L-Aspartate <=> GDP + Orthophosphate + N6-(1,2-Dicarboxyethyl)-AMP (R01135, EC 6.3.4.4). Catalysed by adenylosuccinate synthase: purA (PGTDC60_1581).
- N6-(1,2-Dicarboxyethyl)-AMP => Fumarate. N6-(1,2-Dicarboxyethyl)-AMP <=> Fumarate + AMP (R01083, EC 4.3.2.2). Catalysed by adenylosuccinate lyase: purB (PGTDC60_1092).
- L-Aspartate => N-Carbamoyl-L-aspartate. Carbamoyl phosphate + L-Aspartate <=> Orthophosphate + N-Carbamoyl-L-aspartate (R01397, EC 2.1.3.2). Catalysed by aspartate carbamoyltransferase catalytic subunit: pyrB (PGTDC60_1473); aspartate carbamoyltransferase regulatory subunit: pyrI (PGTDC60_1474).

## Compounds on the reference map, across all species
Ammonia; Pyruvate; L-Glutamate; 2-Oxoglutarate; Oxaloacetate; L-Alanine; Succinate; L-Aspartate; L-Glutamine; Fumarate; L-Asparagine; Citrate; Carbamoyl phosphate; Succinate semialdehyde; 4-Aminobutanoate; D-Glucosamine 6-phosphate; D-Aspartate; N-Carbamoyl-L-aspartate; 2-Oxoglutaramate; N-Acetyl-L-aspartate; 2-Oxosuccinamate; 5-Phosphoribosylamine; N-(L-Arginino)succinate; N6-(1,2-Dicarboxyethyl)-AMP; (S)-1-Pyrroline-5-carboxylate; N-Acetylaspartylglutamate; beta-Citryl-L-glutamate; N-Acetylaspartylglutamylglutamate
